Nucleotide interconversion in Parvibacter caecicola DSM 22242
Subsystem of AGORA2 Parvibacter caecicola DSM 22242, a genome-scale metabolic model of Parvibacter caecicola DSM 22242, version 2.01. It holds 34 reactions and 16 genes.
Reactions are grouped by the subsystem they have in other AGORA2 strains.

reaction | equation | compartment | EC | gene rule | PMID
Adenylate Kinase | AMP + ATP <=> 2 ADP | cytoplasm | 2.7.4.3 | Parvibacter_caecicola_DSM_22242__.RAST.CDS.943 | -
Adenylosuccinate Synthase | L-aspartate + GTP + IMP => N6-(1,2-Dicarboxyethyl)-AMP + GDP + 2 H+ + phosphate | cytoplasm | 6.3.4.4 | Parvibacter_caecicola_DSM_22242__.RAST.CDS.1068 | -
3, 5-Bisphosphate Nucleotidase | H2O + adenosine 3,5-bismonophosphate(4-) => AMP + phosphate | cytoplasm | 3.1.3.7, 3.1.3.97 | - | -
Cytidylate Kinase (CMP) | ATP + CMP <=> ADP + CDP | cytoplasm | 2.7.4.14, 2.7.4.25 | Parvibacter_caecicola_DSM_22242__.RAST.CDS.146 | -
Nucleoside-Diphosphate Kinase (ATP:CDP) | ATP + CDP <=> ADP + CTP | cytoplasm | 2.7.4.6 | Parvibacter_caecicola_DSM_22242__.RAST.CDS.363 | -
ribonucleoside-triphosphate reductase (CTP) | CTP + Reduced thioredoxin => dCTP + H2O + Oxidized thioredoxin | cytoplasm | 1.17.4.2 | Parvibacter_caecicola_DSM_22242__.RAST.CDS.646 or Parvibacter_caecicola_DSM_22242__.RAST.CDS.1211 | -
Nucleoside-Diphosphate Kinase (ATP:dCDP) | ATP + dCDP <=> ADP + dCTP | cytoplasm | 2.7.4.6 | Parvibacter_caecicola_DSM_22242__.RAST.CDS.363 | -
Cytidylate Kinase (dCMP) | ATP + dCMP <=> ADP + dCDP | cytoplasm | 2.7.4.13, 2.7.4.14, 2.7.4.25 | Parvibacter_caecicola_DSM_22242__.RAST.CDS.146 | -
Deoxyguanylate Kinase (dGMP:ATP) | ATP + dGMP <=> ADP + dGDP | cytoplasm | 2.7.4.12, 2.7.4.13, 2.7.4.8 | Parvibacter_caecicola_DSM_22242__.RAST.CDS.28 | -
Nucleoside-Diphosphate Kinase (ATP:dGDP) | ATP + dGDP <=> ADP + dGTP | cytoplasm | 2.7.4.6 | Parvibacter_caecicola_DSM_22242__.RAST.CDS.363 | -
Nucleoside triphosphate tripolyhydrolase | dGTP + H2O => Deoxyguanosine + triphosphate(5-) | cytoplasm | 3.1.5.1 | Parvibacter_caecicola_DSM_22242__.RAST.CDS.1894 or Parvibacter_caecicola_DSM_22242__.RAST.CDS.301 | -
adenylate kinase (Inorganic triphosphate) | AMP + triphosphate(5-) <=> ADP + Diphosphate | cytoplasm | 2.7.4.3 | Parvibacter_caecicola_DSM_22242__.RAST.CDS.943 | -
DTMP Kinase | ATP + dTMP => ADP + dTDP | cytoplasm | 2.7.4.12, 2.7.4.13, 2.7.4.9 | Parvibacter_caecicola_DSM_22242__.RAST.CDS.281 | -
Nucleoside-Diphosphate Kinase (ATP:dTDP) | ATP + dTDP <=> ADP + dTTP | cytoplasm | 2.7.4.6 | Parvibacter_caecicola_DSM_22242__.RAST.CDS.363 | -
Deoxyuridine Phosphorylase | Deoxyuridine + phosphate <=> 2-Deoxy-D-ribose 1-phosphate + uracil | cytoplasm | 2.4.2.1, 2.4.2.2, 2.4.2.3, 2.4.2.4 | Parvibacter_caecicola_DSM_22242__.RAST.CDS.170 | -
IMP Dehydrogenase | H2O + IMP + NAD+ => H+ + NADH + Xanthosine 5-phosphate | cytoplasm | 1.1.1.205 | Parvibacter_caecicola_DSM_22242__.RAST.CDS.1236 | -
GMP Synthase | ATP + L-glutamine + H2O + Xanthosine 5-phosphate => AMP + L-glutamate + GMP + 2 H+ + Diphosphate | cytoplasm | 6.3.5.2 | Parvibacter_caecicola_DSM_22242__.RAST.CDS.1149 or Parvibacter_caecicola_DSM_22242__.RAST.CDS.1203 | -
Guanylate Kinase (GMP:ATP) | ATP + GMP <=> ADP + GDP | cytoplasm | 2.7.4.8 | Parvibacter_caecicola_DSM_22242__.RAST.CDS.28 | -
guanylate kinase (GMPdATP) | dATP + GMP <=> dADP + GDP | cytoplasm | 2.7.4.8 | Parvibacter_caecicola_DSM_22242__.RAST.CDS.28 | -
Nucleoside-Diphosphate Kinase (ATP:dADP) | ATP + dADP <=> ADP + dATP | cytoplasm | 2.7.4.6 | Parvibacter_caecicola_DSM_22242__.RAST.CDS.363 | -
ATP:AMP Phosphotransferase Ec:2.7.4.11 | ATP + dAMP(2-) <=> ADP + dADP | cytoplasm | 2.7.4.11 | Parvibacter_caecicola_DSM_22242__.RAST.CDS.943 | -
Nucleoside-Diphosphate Kinase (ATP:GDP) | ATP + GDP <=> ADP + GTP | cytoplasm | 2.7.4.6 | Parvibacter_caecicola_DSM_22242__.RAST.CDS.363 | -
Nucleoside-Diphosphate Kinase (ATP:UDP) | ATP + UDP <=> ADP + UTP | cytoplasm | 2.7.4.6 | Parvibacter_caecicola_DSM_22242__.RAST.CDS.363 | -
CTP Synthase (NH3) | ATP + Ammonium + UTP => ADP + CTP + 2 H+ + phosphate | cytoplasm | 6.3.4.2 | Parvibacter_caecicola_DSM_22242__.RAST.CDS.1421 | -
ribonucleoside-triphosphate reductase (UTP) | Reduced thioredoxin + UTP => dUTP + H2O + Oxidized thioredoxin | cytoplasm | 1.17.4.2 | Parvibacter_caecicola_DSM_22242__.RAST.CDS.646 or Parvibacter_caecicola_DSM_22242__.RAST.CDS.1211 | -
Nucleoside-Diphosphate Kinase (ATP:dUDP) | ATP + dUDP <=> ADP + dUTP | cytoplasm | 2.7.4.6 | Parvibacter_caecicola_DSM_22242__.RAST.CDS.363 | -
Purine-Nucleoside Phosphorylase (Adenosine) | Adenosine + phosphate <=> Adenine + alpha-D-Ribose 1-phosphate | cytoplasm | 2.4.2.1 | Parvibacter_caecicola_DSM_22242__.RAST.CDS.170 | -
adenine deaminase | Adenine + H2O + H+ => Hypoxanthine + Ammonium | cytoplasm | 3.5.4.2 | Parvibacter_caecicola_DSM_22242__.RAST.CDS.1830 | -
Purine-Nucleoside Phosphorylase (Xanthosine) | phosphate + xanthosine <=> alpha-D-Ribose 1-phosphate + Xanthine | cytoplasm | 2.4.2.-, 2.4.2.1 | Parvibacter_caecicola_DSM_22242__.RAST.CDS.170 | -
ribonucleoside-triphosphate reductase (ATP) | ATP + Reduced thioredoxin => dATP + H2O + Oxidized thioredoxin | cytoplasm | 1.17.4.2 | Parvibacter_caecicola_DSM_22242__.RAST.CDS.1211 or Parvibacter_caecicola_DSM_22242__.RAST.CDS.646 | -
ribonucleoside-triphosphate reductase (GTP) | GTP + Reduced thioredoxin => dGTP + H2O + Oxidized thioredoxin | cytoplasm | 1.17.4.2 | Parvibacter_caecicola_DSM_22242__.RAST.CDS.646 or Parvibacter_caecicola_DSM_22242__.RAST.CDS.1211 | -
UMP Kinase | ATP + UMP <=> ADP + UDP | cytoplasm | 2.7.4.14, 2.7.4.22, 2.7.4.4 | - | -
ITPcytidine 5-phosphotransferase | Cytidine + ITP(3-) => CMP + H+ + IDP(3-) | cytoplasm | 2.7.4.14 | Parvibacter_caecicola_DSM_22242__.RAST.CDS.146 | -
Nucleoside-Diphosphate Kinase (ATP:IDP) | ATP + IDP(3-) <=> ADP + ITP(3-) | cytoplasm | 2.7.4.6 | Parvibacter_caecicola_DSM_22242__.RAST.CDS.363 | -